# Propanoate metabolism - Corynebacterium wankanglinii
KEGG pathway cwk00640
Organism: Corynebacterium wankanglinii (Prokaryotes > Bacteria > Actinomycetota > Corynebacterium)
Projected from a reference pathway through KEGG orthologs, so not all of it need apply to this organism.
Class: Metabolism > Carbohydrate metabolism

Reactions
Propanoyl-CoA => (S)-Methylmalonyl-CoA. ATP + Propanoyl-CoA + HCO3- <=> ADP + Orthophosphate + (S)-Methylmalonyl-CoA (R01859, EC 6.4.1.3). Catalysed by acetyl-CoA/propionyl-CoA/long-chain acyl-CoA carboxylase, biotin carboxylase, biotin carboxyl carrier protein: IA203_02995, IA203_04150; propionyl-CoA/long-chain acyl-CoA carboxylase carboxyl transferase subunit: IA203_03035; acyl-CoA carboxylase epsilon subunit: IA203_03030.
(Z)-But-2-ene-1,2,3-tricarboxylate <=> (2S,3R)-3-Hydroxybutane-1,2,3-tricarboxylate. (2S,3R)-3-Hydroxybutane-1,2,3-tricarboxylate <=> (Z)-But-2-ene-1,2,3-tricarboxylate + H2O (R04425, EC 4.2.1.99). Catalysed by aconitate hydratase A / 2-methylisocitrate dehydratase: acnA (IA203_06690).
2-Oxobutanoate <=> Propanoyl-CoA. 2-Oxobutanoate + CoA <=> Propanoyl-CoA + Formate (R06987, EC 2.3.1.54). Catalysed by formate C-acetyltransferase: IA203_06410.
Propenoyl-CoA => Propanoyl-CoA. Propanoyl-CoA + NADP+ <=> Propenoyl-CoA + NADPH + H+ (R00919, EC 1.3.1.-). Catalysed by acrylyl-CoA reductase (NADPH): IA203_00230.
Acetyl-CoA => Malonyl-CoA. ATP + Acetyl-CoA + HCO3- <=> ADP + Orthophosphate + Malonyl-CoA (R00742, EC 6.4.1.2). Catalysed by acetyl-CoA/propionyl-CoA/long-chain acyl-CoA carboxylase, biotin carboxylase, biotin carboxyl carrier protein: IA203_02995, IA203_04150.
2-Hydroxybutanoic acid <=> 2-Oxobutanoate. 2-Hydroxybutanoic acid + NAD+ <=> 2-Oxobutanoate + NADH + H+ (R01000, EC 1.1.1.27). Catalysed by L-lactate dehydrogenase: IA203_05180.
